Organism: Bremerella volcania. Proteins placed by automatic annotation (unreviewed entries).

Other members. Genes: nasD_1 (Pan97_18050, A0A518C6D7)

Pathway: nitrate reduction (assimilation) (nitrogen metabolism) in Bremerella volcania.
